Organism: Cyanistes caeruleus. Proteins placed by automatic annotation (unreviewed entries).

Member: 3-hydroxyacyl-[acyl-carrier-protein] dehydratase (EC 4.2.1.59); 3-oxoacyl-[acyl-carrier-protein] reductase (EC 1.1.1.100); beta-ketoacyl-[acyl-carrier-protein] synthase I (EC 2.3.1.41); [acyl-carrier-protein] S-malonyltransferase (EC 2.3.1.39); enoyl-[acyl-carrier-protein] reductase (NADPH, Re-specific) (EC 1.3.1.39); enoyl-[acyl-carrier-protein] reductase (EC 1.3.1.104); oleoyl-[acyl-carrier-protein] hydrolase (EC 3.1.2.14); [acyl-carrier-protein] S-acetyltransferase (EC 2.3.1.38). Genes: FASN (A0A8C0U3G2)
  a (3R)-hydroxyacyl-[ACP] = a (2E)-enoyl-[ACP] + H2O [RHEA:13097]
  (3R)-hydroxydecanoyl-[ACP] = (2E)-decenoyl-[ACP] + H2O [RHEA:41860]
  a (3R)-hydroxyacyl-[ACP] + NADP(+) = a 3-oxoacyl-[ACP] + NADPH + H(+) [RHEA:17397]
  a fatty acyl-[ACP] + malonyl-[ACP] + H(+) = a 3-oxoacyl-[ACP] + holo-[ACP] + CO2 [RHEA:22836]
  holo-[ACP] + malonyl-CoA = malonyl-[ACP] + CoA [RHEA:41792]
  octanoyl-[ACP] + malonyl-[ACP] + H(+) = 3-oxodecanoyl-[ACP] + holo-[ACP] + CO2 [RHEA:41852]
  dodecanoyl-[ACP] + malonyl-[ACP] + H(+) = 3-oxotetradecanoyl-[ACP] + holo-[ACP] + CO2 [RHEA:41884]
  decanoyl-[ACP] + malonyl-[ACP] + H(+) = 3-oxododecanoyl-[ACP] + holo-[ACP] + CO2 [RHEA:41868]
  hexanoyl-[ACP] + malonyl-[ACP] + H(+) = 3-oxooctanoyl-[ACP] + holo-[ACP] + CO2 [RHEA:41836]
  tetradecanoyl-[ACP] + malonyl-[ACP] + H(+) = 3-oxohexadecanoyl-[ACP] + holo-[ACP] + CO2 [RHEA:41900]
  butanoyl-[ACP] + malonyl-[ACP] + H(+) = 3-oxohexanoyl-[ACP] + holo-[ACP] + CO2 [RHEA:41820]
  a 2,3-saturated acyl-[ACP] + NADP(+) = a (2E)-enoyl-[ACP] + NADPH + H(+) [RHEA:22564]
  (3R)-hydroxyhexadecanoyl-[ACP] = (2E)-hexadecenoyl-[ACP] + H2O [RHEA:41908]
  (3R)-hydroxydodecanoyl-[ACP] = (2E)-dodecenoyl-[ACP] + H2O [RHEA:41876]
  3-oxohexadecanoyl-[ACP] + NADPH + H(+) = (3R)-hydroxyhexadecanoyl-[ACP] + NADP(+) [RHEA:41904]
  3-oxobutanoyl-[ACP] + NADPH + H(+) = (3R)-hydroxybutanoyl-[ACP] + NADP(+) [RHEA:41804]
  (3R)-hydroxytetradecanoyl-[ACP] = (2E)-tetradecenoyl-[ACP] + H2O [RHEA:41892]
  (3R)-hydroxyoctanoyl-[ACP] = (2E)-octenoyl-[ACP] + H2O [RHEA:41844]
  (2E)-butenoyl-[ACP] + NADPH + H(+) = butanoyl-[ACP] + NADP(+) [RHEA:41812]
  3-oxohexanoyl-[ACP] + NADPH + H(+) = (3R)-hydroxyhexanoyl-[ACP] + NADP(+) [RHEA:41824]
  hexadecanoyl-[ACP] + malonyl-[ACP] + H(+) = 3-oxooctadecanoyl-[ACP] + holo-[ACP] + CO2 [RHEA:41916]
  (3R)-hydroxybutanoyl-[ACP] = (2E)-butenoyl-[ACP] + H2O [RHEA:41808]
  (3R)-hydroxyhexanoyl-[ACP] = (2E)-hexenoyl-[ACP] + H2O [RHEA:41828]
  3-oxodecanoyl-[ACP] + NADPH + H(+) = (3R)-hydroxydecanoyl-[ACP] + NADP(+) [RHEA:41856]
  3-oxooctanoyl-[ACP] + NADPH + H(+) = (3R)-hydroxyoctanoyl-[ACP] + NADP(+) [RHEA:41840]
  (2E)-octenoyl-[ACP] + NADPH + H(+) = octanoyl-[ACP] + NADP(+) [RHEA:41848]
  (3R)-hydroxyoctadecanoyl-[ACP] = (2E)-octadecenoyl-[ACP] + H2O [RHEA:41924]
  3-oxododecanoyl-[ACP] + NADPH + H(+) = (3R)-hydroxydodecanoyl-[ACP] + NADP(+) [RHEA:41872]
  (2E)-decenoyl-[ACP] + NADPH + H(+) = decanoyl-[ACP] + NADP(+) [RHEA:41864]
  (2E)-dodecenoyl-[ACP] + NADPH + H(+) = dodecanoyl-[ACP] + NADP(+) [RHEA:41880]
  acetyl-[ACP] + malonyl-[ACP] + H(+) = 3-oxobutanoyl-[ACP] + holo-[ACP] + CO2 [RHEA:41800]
  3-oxotetradecanoyl-[ACP] + NADPH + H(+) = (3R)-hydroxytetradecanoyl-[ACP] + NADP(+) [RHEA:41888]
  hexadecanoyl-[ACP] + H2O = hexadecanoate + holo-[ACP] + H(+) [RHEA:41932]
  (2E)-tetradecenoyl-[ACP] + NADPH + H(+) = tetradecanoyl-[ACP] + NADP(+) [RHEA:41896]
  (2E)-hexenoyl-[ACP] + NADPH + H(+) = hexanoyl-[ACP] + NADP(+) [RHEA:41832]
  (2E)-hexadecenoyl-[ACP] + NADPH + H(+) = hexadecanoyl-[ACP] + NADP(+) [RHEA:41912]
  3-oxooctadecanoyl-[ACP] + NADPH + H(+) = (3R)-hydroxyoctadecanoyl-[ACP] + NADP(+) [RHEA:41920]
  holo-[ACP] + acetyl-CoA = acetyl-[ACP] + CoA [RHEA:41788]
  tetradecanoyl-[ACP] + H2O = tetradecanoate + holo-[ACP] + H(+) [RHEA:30123]
  (2E)-octadecenoyl-[ACP] + NADPH + H(+) = octadecanoyl-[ACP] + NADP(+) [RHEA:41928]
Member: very-long-chain 3-oxoacyl-CoA synthase (EC 2.3.1.199). Genes: ELOVL7 (A0A8C0V690), ELOVL1 (A0A8C0V7R7)
  a very-long-chain acyl-CoA + malonyl-CoA + H(+) = a very-long-chain 3-oxoacyl-CoA + CO2 + CoA [RHEA:32727]
Member: [acyl-carrier-protein] S-malonyltransferase (EC 2.3.1.39). Genes: LOC111924112 (A0A8C0UZN3)
  holo-[ACP] + malonyl-CoA = malonyl-[ACP] + CoA [RHEA:41792]
Member: very-long-chain (3R)-3-hydroxyacyl-CoA dehydratase (EC 4.2.1.134). Genes: HACD2 (A0A8C0UA53), HACD3 (A0A8C0UFT9), ENSCCEG00000016392.1 (A0A8C0V699), HACD4 (A0A8C0ZD17)
  a very-long-chain (3R)-3-hydroxyacyl-CoA = a very-long-chain (2E)-enoyl-CoA + H2O [RHEA:45812]
  (3R)-hydroxyhexadecanoyl-CoA = (2E)-hexadecenoyl-CoA + H2O [RHEA:39159]

Pathway: fatty acid biosynthesis (lipid metabolism) in Cyanistes caeruleus.
